L-glutamate degradation IV

Organism: Cannabis sativa Purple Kush
Source: Csativa_pkCyc enzyme list, placed on PMN pathways by enzyme name (computationally predicted pathway/genome database)

Reaction steps:
1. L-glutamate + H+ => 4-aminobutanoate + CO2 (EC 4.1.1.15; GLUTDECARBOX-RXN)
   enzyme: glutamate decarboxylase A, encoded by PK01312.1, PK08618.1, PK20761.1, PK10056.1, PK09784.1, PK01232.1
2. 4-aminobutanoate + 2-oxoglutarate => succinate semialdehyde + L-glutamate (EC 2.6.1.19; GABATRANSAM-RXN)
   enzyme: 4-aminobutyrate aminotransferase, encoded by PK16781.1, PK19929.1, PK29609.1
3. H+ + NADPH + succinate semialdehyde => NADP+ + 4-hydroxybutanoate (EC 1.1.1; RXN-11002)
   enzyme: succinate semialdehyde reductase (NADPH), encoded by PK04761.1
4. 4-aminobutanoate + pyruvate => succinate semialdehyde + L-alanine (EC 2.6.1.96; RXN-6902)
   enzyme: gamma aminobutyrate transaminase, encoded by PK19929.1, PK29609.1, PK01018.1
   follows step 1
5. succinate semialdehyde + H2O + NAD+ => succinate + NADH + 2 H+ (EC 1.2.1.24; SUCCINATE-SEMIALDEHYDE-DEHYDROGENASE-RXN)
   enzyme: succinate semialdehyde dehydrogenase (NAD+), encoded by PK15385.1, PK24591.1
   follows step 2

Genes (13): PK01312.1, PK08618.1, PK20761.1, PK10056.1, PK09784.1, PK01232.1, PK16781.1, PK19929.1, PK29609.1, PK04761.1, PK01018.1, PK15385.1, PK24591.1

Identifier: PWY-4321
Synonyms: GABA shunt; 4-aminobutyrate shunt; γ-aminobutyrate shunt
Pathway class: L-glutamate Degradation
Evidence in the reference record: computational

Summary (from the reference record of this pathway):
4-aminobutanoate (GABA) is the major inhibitory neurotransmitter in the mammalian brain. Recent findings suggest that GABA has a role as a signal molecule in plants as well [PMID 15003233]. In both animals and plants GABA is produced by the cytosolic enzyme glutamate decarboxylase. GABA is degraded to succinate by the enzymes γ-aminobutyrate transaminase and NAD-dependent succinate semialdehyde dehydrogenase. The transamination of (GABA) with 2-oxoglutarate to form succinate semialdehyde was first discovered in mammalian brain [PMID 13044808]. The action of these three enzymes combined defines a short pathway known as the GABA shunt, since it channels glutamate into the the TCA cycle I (prokaryotic) bypassing two steps of that cycle. This eukaryotic pathway starts at the cytosol, where GABA is formed from glutamate. GABA then enters the mytochondrion, where the other two enzymes operate [PMID 15003233]. An alternative route of converting succinic semialdehyde is via the cytosolic enzyme γ-hydroxybutyrate dehydrogenase. The role of the alternative product 4-hydroxybutyrate in plants is unclear. While mammals only have 2-oxoglutarate-dependent GABA-transaminase (see GABA shunt), both 2-oxoglutarate-dependent and pyruvate-dependent GABA-transaminase activities have been detected in crude plant extracts. The physiological roles and significance of this pathway include: 1) Assimilates carbons from glutamate to succinate which then enters the TCA cycle and thus functions as part of the mechanism plants use to maintain the carbon-nitrogen balance; 2) Protects plants from oxidative stress by providing the mitochondrial respiratory chain with NADH and succinate, generated in the succinic semialdehyde dehydrogenase reaction; 3) Glutamate decarboxylase (GAD) is activated by acidic pH, and that the reaction catalyzed by GAD removes protons suggesting the pathway may also regulate the cytosolic pH balance; 4) The intermediate metabolite γ-aminobutyrate (GABA) is speculated to function as a nitrogen storage form, a deterrent of plant pathogen, an osmo-regulator, and a plant signal molecule involved in pollen tube growth. For a comprehensive review see [PMID 15003233].
